L-arabinose degradation via L-ribulose in Nakamurella antarctica

Class: Carbohydrate degradation. Proteins placed by automatic annotation (unreviewed entries).

Sub-pathway: D-xylulose 5-phosphate from L-arabinose (bacterial route)
Step 1 of 3: L-arabinose isomerase (EC 5.3.1.4). Genes: araA (EH165_10450, A0A3G8ZME2)
  beta-L-arabinopyranose = L-ribulose [RHEA:14821]
Step 2 of 3: ribulokinase (EC 2.7.1.16). Genes: araB (EH165_10460, A0A3G8ZXX3)
  D-ribulose + ATP = D-ribulose 5-phosphate + ADP + H(+) [RHEA:17601]
  L-ribulose + ATP = L-ribulose 5-phosphate + ADP + H(+) [RHEA:22072]
